Fatty acid beta-oxidation in Paraburkholderia fungorum

Class: Lipid metabolism. Proteins placed by automatic annotation (unreviewed entries).

Member: long-chain-acyl-CoA dehydrogenase (EC 1.3.8.8); medium-chain acyl-CoA dehydrogenase (EC 1.3.8.7). Genes: SAMN05443245_1591 (A0A1H1BBR8)
  a long-chain 2,3-saturated fatty acyl-CoA + oxidized [electron-transfer flavoprotein] + H(+) = a long-chain (2E)-enoyl-CoA + reduced [electron-transfer flavoprotein] [RHEA:17721]
  a medium-chain 2,3-saturated fatty acyl-CoA + oxidized [electron-transfer flavoprotein] + H(+) = a medium-chain (2E)-enoyl-CoA + reduced [electron-transfer flavoprotein] [RHEA:14477]
Member: 3-hydroxyacyl-CoA dehydrogenase (EC 1.1.1.35). Genes: SAMN05443245_0704 (A0A1H0ZLA9), SAMN05443245_1802 (A0A1H1BT88), SAMN05443245_2386 (A0A1H1CZX0)
  a (3S)-3-hydroxyacyl-CoA + NAD(+) = a 3-oxoacyl-CoA + NADH + H(+) [RHEA:22432]
